Reactions with no subsystem in Schizosaccharomyces pombe (part 18 of 18)
Subsystem of ecModel (Yeast-Species-GEMs, ec_Schizosaccharomyces_pombe_GEM), a genome-scale metabolic model of Schizosaccharomyces pombe. It holds 3850 reactions and 969 genes.

- episteryl oleate [lipid particle] => episteryl oleate [endoplasmic reticulum membrane]. episteryl oleate transport, ER membrane-lipid particle (reversible), no gene assigned.
- fecosteryl palmitoleate [endoplasmic reticulum membrane] => fecosteryl palmitoleate [lipid particle]. fecosteryl palmitoleate transport, ER membrane-lipid particle, no gene assigned.
- fecosteryl palmitoleate [lipid particle] => fecosteryl palmitoleate [endoplasmic reticulum membrane]. fecosteryl palmitoleate transport, ER membrane-lipid particle (reversible), no gene assigned.
- fecosteryl oleate [endoplasmic reticulum membrane] => fecosteryl oleate [lipid particle]. fecosteryl oleate transport, ER membrane-lipid particle, no gene assigned.
- fecosteryl oleate [lipid particle] => fecosteryl oleate [endoplasmic reticulum membrane]. fecosteryl oleate transport, ER membrane-lipid particle (reversible), no gene assigned.
- lanosteryl palmitoleate [endoplasmic reticulum membrane] => lanosteryl palmitoleate [lipid particle]. lanosteryl palmitoleate transport, ER membrane-lipid particle, no gene assigned.
- lanosteryl palmitoleate [lipid particle] => lanosteryl palmitoleate [endoplasmic reticulum membrane]. lanosteryl palmitoleate transport, ER membrane-lipid particle (reversible), no gene assigned.
- lanosteryl oleate [endoplasmic reticulum membrane] => lanosteryl oleate [lipid particle]. lanosteryl oleate transport, ER membrane-lipid particle, no gene assigned.
- lanosteryl oleate [lipid particle] => lanosteryl oleate [endoplasmic reticulum membrane]. lanosteryl oleate transport, ER membrane-lipid particle (reversible), no gene assigned.
- zymosteryl palmitoleate [endoplasmic reticulum membrane] => zymosteryl palmitoleate [lipid particle]. zymosteryl palmitoleate transport, ER membrane-lipid particle, no gene assigned.
- zymosteryl palmitoleate [lipid particle] => zymosteryl palmitoleate [endoplasmic reticulum membrane]. zymosteryl palmitoleate transport, ER membrane-lipid particle (reversible), no gene assigned.
- zymosteryl palmitoleate [endoplasmic reticulum membrane] => zymosteryl palmitoleate [cell envelope]. zymosteryl palmitoleate transport, ER membrane-cell envelope, no gene assigned.
- zymosteryl palmitoleate [cell envelope] => zymosteryl palmitoleate [endoplasmic reticulum membrane]. zymosteryl palmitoleate transport, ER membrane-cell envelope (reversible), no gene assigned.
- zymosteryl oleate [endoplasmic reticulum membrane] => zymosteryl oleate [lipid particle]. zymosteryl oleate transport, ER membrane-lipid particle, no gene assigned.
- zymosteryl oleate [lipid particle] => zymosteryl oleate [endoplasmic reticulum membrane]. zymosteryl oleate transport, ER membrane-lipid particle (reversible), no gene assigned.
- zymosteryl oleate [endoplasmic reticulum membrane] => zymosteryl oleate [cell envelope]. zymosteryl oleate transport, ER membrane-cell envelope, no gene assigned.
- zymosteryl oleate [cell envelope] => zymosteryl oleate [endoplasmic reticulum membrane]. zymosteryl oleate transport, ER membrane-cell envelope (reversible), no gene assigned.
- 1-acylglycerophosphocholine (16:0) [endoplasmic reticulum membrane] => 1-acylglycerophosphocholine (16:0) [lipid particle]. 1-acylglycerophosphocholine (16:0) transport, ER membrane-lipid particle, no gene assigned.
- 1-acylglycerophosphocholine (16:0) [lipid particle] => 1-acylglycerophosphocholine (16:0) [endoplasmic reticulum membrane]. 1-acylglycerophosphocholine (16:0) transport, ER membrane-lipid particle (reversible), no gene assigned.
- 1-acylglycerophosphocholine (16:1) [endoplasmic reticulum membrane] => 1-acylglycerophosphocholine (16:1) [lipid particle]. 1-acylglycerophosphocholine (16:1) transport, ER membrane-lipid particle, no gene assigned.
- 1-acylglycerophosphocholine (16:1) [lipid particle] => 1-acylglycerophosphocholine (16:1) [endoplasmic reticulum membrane]. 1-acylglycerophosphocholine (16:1) transport, ER membrane-lipid particle (reversible), no gene assigned.
- 1-acylglycerophosphocholine (18:0) [endoplasmic reticulum membrane] => 1-acylglycerophosphocholine (18:0) [lipid particle]. 1-acylglycerophosphocholine (18:0) transport, ER membrane-lipid particle, no gene assigned.
- 1-acylglycerophosphocholine (18:0) [lipid particle] => 1-acylglycerophosphocholine (18:0) [endoplasmic reticulum membrane]. 1-acylglycerophosphocholine (18:0) transport, ER membrane-lipid particle (reversible), no gene assigned.
- 1-acylglycerophosphocholine (18:1) [endoplasmic reticulum membrane] => 1-acylglycerophosphocholine (18:1) [lipid particle]. 1-acylglycerophosphocholine (18:1) transport, ER membrane-lipid particle, no gene assigned.
- 1-acylglycerophosphocholine (18:1) [lipid particle] => 1-acylglycerophosphocholine (18:1) [endoplasmic reticulum membrane]. 1-acylglycerophosphocholine (18:1) transport, ER membrane-lipid particle (reversible), no gene assigned.
- 1-acylglycerophosphoethanolamine (16:0) [endoplasmic reticulum membrane] => 1-acylglycerophosphoethanolamine (16:0) [lipid particle]. 1-acylglycerophosphoethanolamine (16:0) transport, ER membrane-lipid particle, no gene assigned.
- 1-acylglycerophosphoethanolamine (16:0) [lipid particle] => 1-acylglycerophosphoethanolamine (16:0) [endoplasmic reticulum membrane]. 1-acylglycerophosphoethanolamine (16:0) transport, ER membrane-lipid particle (reversible), no gene assigned.
- 1-acylglycerophosphoethanolamine (16:1) [endoplasmic reticulum membrane] => 1-acylglycerophosphoethanolamine (16:1) [lipid particle]. 1-acylglycerophosphoethanolamine (16:1) transport, ER membrane-lipid particle, no gene assigned.
- 1-acylglycerophosphoethanolamine (16:1) [lipid particle] => 1-acylglycerophosphoethanolamine (16:1) [endoplasmic reticulum membrane]. 1-acylglycerophosphoethanolamine (16:1) transport, ER membrane-lipid particle (reversible), no gene assigned.
- 1-acylglycerophosphoethanolamine (18:0) [endoplasmic reticulum membrane] => 1-acylglycerophosphoethanolamine (18:0) [lipid particle]. 1-acylglycerophosphoethanolamine (18:0) transport, ER membrane-lipid particle, no gene assigned.
- 1-acylglycerophosphoethanolamine (18:0) [lipid particle] => 1-acylglycerophosphoethanolamine (18:0) [endoplasmic reticulum membrane]. 1-acylglycerophosphoethanolamine (18:0) transport, ER membrane-lipid particle (reversible), no gene assigned.
- 1-acylglycerophosphoethanolamine (18:1) [endoplasmic reticulum membrane] => 1-acylglycerophosphoethanolamine (18:1) [lipid particle]. 1-acylglycerophosphoethanolamine (18:1) transport, ER membrane-lipid particle, no gene assigned.
- 1-acylglycerophosphoethanolamine (18:1) [lipid particle] => 1-acylglycerophosphoethanolamine (18:1) [endoplasmic reticulum membrane]. 1-acylglycerophosphoethanolamine (18:1) transport, ER membrane-lipid particle (reversible), no gene assigned.
- Zn(2+) [cytoplasm] => Zn(2+) [endoplasmic reticulum]. Zinc transporter YKE4, encoded by YKE4 [YLW3_SCHPO].
- Zn(2+) [endoplasmic reticulum] => Zn(2+) [cytoplasm]. Zinc transporter YKE4 (reversible), encoded by YKE4 [YLW3_SCHPO].
- H+ [cytoplasm] + Zn(2+) [cytoplasm] => H+ [extracellular] + Zn(2+) [extracellular]. Zn(2+) transport (reversible), encoded by ZRT1 [YGL255W] or ZRT2 [ZRT1_SCHPO].
- H+ [extracellular] + Zn(2+) [extracellular] => H+ [cytoplasm] + Zn(2+) [cytoplasm]. Zn(2+) transport, encoded by ZRT1 [YGL255W] or ZRT2 [ZRT1_SCHPO].
- Zn(2+) [mitochondrion] => Zn(2+) [vacuole]. Zinc transporter YKE4, encoded by ZRC1 [ZHF1_SCHPO] or COT1 [YOR316C].
- Zn(2+) [vacuole] => Zn(2+) [mitochondrion]. Zinc transporter YKE4 (reversible), encoded by ZRC1 [ZHF1_SCHPO] or COT1 [YOR316C].
- Mg(2+) [cytoplasm] => Mg(2+) [mitochondrion]. Magnesium transporter MRS2, mitochondrial (RNA-splicing protein MRS2), encoded by MRS2 [MRS2_SCHPO].
- Mg(2+) [mitochondrion] => Mg(2+) [cytoplasm]. Magnesium transporter MRS2, mitochondrial (RNA-splicing protein MRS2) (reversible), encoded by MRS2 [MRS2_SCHPO].
- H+ [cytoplasm] + Mg(2+) [cytoplasm] => H+ [extracellular] + Mg(2+) [extracellular]. Mg(2+) transport (reversible), encoded by HIP1 [YGR191W] or ALR1 [YBCC_SCHPO].
- H+ [extracellular] + Mg(2+) [extracellular] => H+ [cytoplasm] + Mg(2+) [cytoplasm]. Mg(2+) transport, encoded by HIP1 [YGR191W] or ALR1 [YBCC_SCHPO].
- ATP [mitochondrion] + H2O [mitochondrion] + porphyrin [mitochondrion] => ADP [mitochondrion] + H+ [mitochondrion] + phosphate [mitochondrion] + porphyrin [cytoplasm]. Iron-sulfur clusters transporter ATM1, mitochondrial, encoded by ATM1 [ATM1_SCHPO].
- ADP [mitochondrion] + H+ [mitochondrion] + phosphate [mitochondrion] + porphyrin [cytoplasm] => ATP [mitochondrion] + H2O [mitochondrion] + porphyrin [mitochondrion]. Iron-sulfur clusters transporter ATM1, mitochondrial (reversible), encoded by ATM1 [ATM1_SCHPO].
- glycerol 2-phosphate(2-) [extracellular] => glycerol 2-phosphate(2-) [cytoplasm]. glycerol 2-phosphate(2-) transport, no gene assigned.
- H2O + glycerol 2-phosphate(2-) => glycerol + phosphate in the cytoplasm. Glycerol-2-phosphate phosphohydrolase (EC 3.1.3.19), no gene assigned.
- glycerol 2-phosphate(2-) [cytoplasm] => glycerol 2-phosphate(2-) [extracellular]. glycerol 2-phosphate(2-) transport (reversible), no gene assigned.
- H+ [extracellular] + O-phospho-L-threonine [extracellular] => H+ [cytoplasm] + O-phospho-L-threonine [cytoplasm]. L-Threonine phosphate transport in via proton symport, no gene assigned.
- H2O + O-phospho-L-threonine => L-threonine + phosphate in the cytoplasm. acid phosphatase / phosphotransferase (EC 3.1.3.-), no gene assigned.
- H+ [cytoplasm] + O-phospho-L-threonine [cytoplasm] => H+ [extracellular] + O-phospho-L-threonine [extracellular]. L-Threonine phosphate transport in via proton symport (reversible), no gene assigned.
- H2O + guanosine 2'-monophosphate => guanosine + phosphate in the cytoplasm. alkaline phosphatase (EC 3.1.3.-), no gene assigned.
- H+ [extracellular] + guanosine 2'-monophosphate [extracellular] => H+ [cytoplasm] + guanosine 2'-monophosphate [cytoplasm]. Guanosine transport via proton symport, no gene assigned.
- H+ [cytoplasm] + guanosine 2'-monophosphate [cytoplasm] => H+ [extracellular] + guanosine 2'-monophosphate [extracellular]. Guanosine transport via proton symport (reversible), no gene assigned.
- H2O + 3'-GMP => guanosine + phosphate in the cytoplasm. Guanosine 3'-phosphate phosphohydrolase (EC 3.1.3.6), no gene assigned.
- H+ [extracellular] + 3'-GMP [extracellular] => H+ [cytoplasm] + 3'-GMP [cytoplasm]. Guanosine transport via proton symport(for 3'-GMP), no gene assigned.
- H+ [cytoplasm] + 3'-GMP [cytoplasm] => H+ [extracellular] + 3'-GMP [extracellular]. Guanosine transport via proton symport(for 3'-GMP) (reversible), no gene assigned.
- H+ [extracellular] + 2-phosphoglycolate [extracellular] => H+ [cytoplasm] + 2-phosphoglycolate [cytoplasm]. 2-Phosphoglycolate transport in/out via proton symport, no gene assigned.
- H2O + 2-phosphoglycolate => phosphate + glycolate in the cytoplasm. 2-phosphoglycolate phosphohydrolase (EC 3.1.3.18), no gene assigned.
- H+ [cytoplasm] + 2-phosphoglycolate [cytoplasm] => H+ [extracellular] + 2-phosphoglycolate [extracellular]. 2-Phosphoglycolate transport in/out via proton symport (reversible), no gene assigned.
- H2O + cysteamine S-phosphate => phosphate + cysteamine in the cytoplasm. alkaline phosphatase (EC 3.1.3.-), no gene assigned.
- oxygen + cysteamine => H+ + hypotaurine in the cytoplasm. Cysteamine:oxygen oxidoreductase (EC 1.13.11.19), no gene assigned.
- H2O + NAD + hypotaurine => H+ + NADH + taurine in the cytoplasm. hypotaurine:NAD+ oxidoreductase (EC 1.8.1.3), no gene assigned.
- H+ [cytoplasm] + cysteamine [cytoplasm] => H+ [extracellular] + cysteamine [extracellular]. Cysteamine transport via proton antiport (reversible), no gene assigned.
- H+ [extracellular] + cysteamine [extracellular] => H+ [cytoplasm] + cysteamine [cytoplasm]. Cysteamine transport via proton antiport, no gene assigned.
- cysteamine S-phosphate [extracellular] => cysteamine S-phosphate [cytoplasm]. cysteamine S-phosphate transport via proton symport, no gene assigned.
- cysteamine S-phosphate [cytoplasm] => cysteamine S-phosphate [extracellular]. cysteamine S-phosphate transport via proton symport (reversible), no gene assigned.
- H2O + uridine 2'-phosphate => phosphate + uridine in the cytoplasm. alkaline phosphatase (EC 3.1.3.-), no gene assigned.
- H+ [extracellular] + uridine 2'-phosphate [extracellular] => H+ [cytoplasm] + uridine 2'-phosphate [cytoplasm]. Uridine 2'-phosphate transport in via proton symport, no gene assigned.
- H+ [cytoplasm] + uridine 2'-phosphate [cytoplasm] => H+ [extracellular] + uridine 2'-phosphate [extracellular]. Uridine 2'-phosphate transport in via proton symport (reversible), no gene assigned.
- H2O + 3'-UMP => phosphate + uridine in the cytoplasm. Uridine 3'-monophosphate phosphohydrolase (EC 3.1.3.6), no gene assigned.
- H+ [extracellular] + 3'-UMP [extracellular] => H+ [cytoplasm] + 3'-UMP [cytoplasm]. 3'-UMP transport in via proton symport, no gene assigned.
- H+ [cytoplasm] + 3'-UMP [cytoplasm] => H+ [extracellular] + 3'-UMP [extracellular]. 3'-UMP transport in via proton symport (reversible), no gene assigned.
- H+ [extracellular] + Gly-Met [extracellular] => H+ [cytoplasm] + Gly-Met [cytoplasm]. Gly-Met transport via proton symport, encoded by DAL5 [YC7A_SCHPO] or PTR2 [PTR2_SCHPO].
- H+ [cytoplasm] + Gly-Met [cytoplasm] => H+ [vacuole] + Gly-Met [vacuole]. Gly-Met transport via proton symport, no gene assigned.
- H2O + Gly-Met => L-methionine + L-glycine in the vacuole. dipeptidase (EC 3.4.13.18), no gene assigned.
- H+ [vacuole] + Gly-Met [vacuole] => H+ [cytoplasm] + Gly-Met [cytoplasm]. Gly-Met transport via proton symport (reversible), no gene assigned.
- H+ [cytoplasm] + Gly-Met [cytoplasm] => H+ [extracellular] + Gly-Met [extracellular]. Gly-Met transport via proton symport (reversible), encoded by DAL5 [YC7A_SCHPO] or PTR2 [PTR2_SCHPO].
- N-phosphocreatine => phosphate + creatinine in the cytoplasm. R07420, no gene assigned.
- H+ [cytoplasm] + creatinine [cytoplasm] => H+ [extracellular] + creatinine [extracellular]. creatinine transport (reversible), no gene assigned.
- H+ [extracellular] + creatinine [extracellular] => H+ [cytoplasm] + creatinine [cytoplasm]. creatinine transport, no gene assigned.
- H+ [extracellular] + N-phosphocreatine [extracellular] => H+ [cytoplasm] + N-phosphocreatine [cytoplasm]. N-phosphocreatine transport, no gene assigned.
- H+ [cytoplasm] + N-phosphocreatine [cytoplasm] => H+ [extracellular] + N-phosphocreatine [extracellular]. N-phosphocreatine transport (reversible), no gene assigned.
- H2O + O(4)-phospho-L-tyrosine => L-tyrosine + phosphate in the cytoplasm. acid phosphatase / phosphotransferase, no gene assigned.
- H+ [extracellular] + triphosphate [extracellular] => H+ [cytoplasm] + triphosphate [cytoplasm]. Tripolyphosphate transport in via proton symport, no gene assigned.
- H+ [cytoplasm] + triphosphate [cytoplasm] => H+ [extracellular] + triphosphate [extracellular]. Tripolyphosphate transport in via proton symport (reversible), no gene assigned.
- H2O + triphosphate => pmet_r_4403 in the cytoplasm. Triphosphate phosphohydrolase (arm), encoded by PPX1 [PPX1_SCHPO] or PPN1 [PPN1_SCHPO].
- H2O + cytidine 2'-phosphate => cytidine + phosphate in the cytoplasm. alkaline phosphatase (EC 3.1.3.-), no gene assigned.
- H+ [extracellular] + cytidine 2'-phosphate [extracellular] => H+ [cytoplasm] + cytidine 2'-phosphate [cytoplasm]. Cytidine- 2'- Monophosphate transport in via proton symport, no gene assigned.
- H+ [cytoplasm] + cytidine 2'-phosphate [cytoplasm] => H+ [extracellular] + cytidine 2'-phosphate [extracellular]. Cytidine- 2'- Monophosphate transport in via proton symport (reversible), no gene assigned.
- H2O + 2',3'-cyclic UMP => H+ + uridine 2'-phosphate in the cytoplasm. cyclic phosphodiesterase (EC 3.1.4.37), no gene assigned.
- H+ [extracellular] + 2',3'-cyclic UMP [extracellular] => H+ [cytoplasm] + 2',3'-cyclic UMP [cytoplasm]. 2',3'-Cyclic UMP transport in via proton symport, no gene assigned.
- H+ [cytoplasm] + 2',3'-cyclic UMP [cytoplasm] => H+ [extracellular] + 2',3'-cyclic UMP [extracellular]. 2',3'-Cyclic UMP transport in via proton symport (reversible), no gene assigned.
- H2O + 3-sulfino-L-alanine => L-alanine + sulphite in the cytoplasm. 3-Sulfino-L-alanine 4-carboxy-lyase (EC 3.13.1.-), no gene assigned.
- H+ [extracellular] + 3-sulfino-L-alanine [extracellular] => H+ [cytoplasm] + 3-sulfino-L-alanine [cytoplasm]. 3-Sulfino-L-alanine transport via proton antiport, no gene assigned.
- H+ [cytoplasm] + 3-sulfino-L-alanine [cytoplasm] => H+ [extracellular] + 3-sulfino-L-alanine [extracellular]. 3-Sulfino-L-alanine transport via proton antiport (reversible), no gene assigned.
- H2O + 3'-AMP => adenosine + phosphate in the cytoplasm. adenosine 3'-phosphate phosphohydrolase (EC 3.1.3.6), no gene assigned.
- 3'-AMP [extracellular] => 3'-AMP [cytoplasm]. 3AMP transport via diffusion (extracellular to periplasm), no gene assigned.
- 3'-AMP [cytoplasm] => 3'-AMP [extracellular]. 3AMP transport via diffusion (extracellular to periplasm) (reversible), no gene assigned.
- H2O + 6-O-alpha-D-glucopyranosyl-D-fructofuranose => D-fructose + D-glucose in the cytoplasm. alpha-glucosidase (EC 3.2.1.20), no gene assigned.
- H+ [extracellular] + 6-O-alpha-D-glucopyranosyl-D-fructofuranose [extracellular] => H+ [cytoplasm] + 6-O-alpha-D-glucopyranosyl-D-fructofuranose [cytoplasm]. Palatinose transport in via proton symport, no gene assigned.
- H+ [cytoplasm] + 6-O-alpha-D-glucopyranosyl-D-fructofuranose [cytoplasm] => H+ [extracellular] + 6-O-alpha-D-glucopyranosyl-D-fructofuranose [extracellular]. Palatinose transport in via proton symport (reversible), no gene assigned.
- H+ + NADPH + 5-dehydro-D-gluconate => NADP(+) + D-gluconate in the cytoplasm. D-Gluconate:NADP+ 5-oxidoreductase (EC 1.1.1.-, 1.1.1.69), no gene assigned.
- H+ [extracellular] + 5-dehydro-D-gluconate [extracellular] => H+ [cytoplasm] + 5-dehydro-D-gluconate [cytoplasm]. 5-Dehydro-D-gluconate transport via proton symport, no gene assigned.
- H+ [cytoplasm] + 5-dehydro-D-gluconate [cytoplasm] => H+ [extracellular] + 5-dehydro-D-gluconate [extracellular]. 5-Dehydro-D-gluconate transport via proton symport (reversible), no gene assigned.
- H2O + Ala-Asp => L-aspartate + L-alanine in the vacuole. dipeptidase (EC 3.4.13.18), no gene assigned.
- H+ [extracellular] + Ala-Asp [extracellular] => H+ [cytoplasm] + Ala-Asp [cytoplasm]. ala-L-asp-L transport via proton symport, encoded by DAL5 [YC7A_SCHPO] or PTR2 [PTR2_SCHPO].
- H+ [cytoplasm] + Ala-Asp [cytoplasm] => H+ [vacuole] + Ala-Asp [vacuole]. ala-L-asp-L transport via proton symport, no gene assigned.
- H+ [vacuole] + Ala-Asp [vacuole] => H+ [cytoplasm] + Ala-Asp [cytoplasm]. ala-L-asp-L transport via proton symport (reversible), no gene assigned.
- H+ [cytoplasm] + Ala-Asp [cytoplasm] => H+ [extracellular] + Ala-Asp [extracellular]. ala-L-asp-L transport via proton symport (reversible), encoded by DAL5 [YC7A_SCHPO] or PTR2 [PTR2_SCHPO].
- H2O + 2',3'-cyclic CMP => H+ + cytidine 2'-phosphate in the cytoplasm. cyclic phosphodiesterase (EC 3.1.4.37), no gene assigned.
- H+ [extracellular] + 2',3'-cyclic CMP [extracellular] => H+ [cytoplasm] + 2',3'-cyclic CMP [cytoplasm]. 2',3'-Cyclic CMP transport in via proton symport, no gene assigned.
- H+ [cytoplasm] + 2',3'-cyclic CMP [cytoplasm] => H+ [extracellular] + 2',3'-cyclic CMP [extracellular]. 2',3'-Cyclic CMP transport in via proton symport (reversible), no gene assigned.
- ATP + D-tagatose => ADP + H+ + D-tagatofuranose 6-phosphate in the cytoplasm. ATP:D-tagatose 6-phosphotransferase (EC 2.7.1.101), no gene assigned.
- D-tagatose [extracellular] => D-tagatose [cytoplasm]. D-tagatose uptake via diffusion, encoded by HXT15 [YDL245C] or HXT7 [YDR342C] or HXT6 [YDR343C] or HXT3 [YDR345C] or HXT13 [YEL069C] or HXT10 [YFL011W] or HXT4 [YHR092C] or HXT1 [YHR094C] or HXT5 [GHT8_SCHPO] or HXT8 [YJL214W] or HXT9 [YJL219W] or HXT16 [YJR158W] or HXT2 [YMR011W] or HXT17 [YNR072W] or HXT11 [YOL156W].
- D-tagatose [cytoplasm] => D-tagatose [extracellular]. D-tagatose uptake via diffusion (reversible), encoded by HXT15 [YDL245C] or HXT7 [YDR342C] or HXT6 [YDR343C] or HXT3 [YDR345C] or HXT13 [YEL069C] or HXT10 [YFL011W] or HXT4 [YHR092C] or HXT1 [YHR094C] or HXT5 [GHT8_SCHPO] or HXT8 [YJL214W] or HXT9 [YJL219W] or HXT16 [YJR158W] or HXT2 [YMR011W] or HXT17 [YNR072W] or HXT11 [YOL156W].
- H+ [extracellular] + Ala-Gln [extracellular] => H+ [cytoplasm] + Ala-Gln [cytoplasm]. Ala-Gln transport via proton symport, encoded by DAL5 [YC7A_SCHPO] or PTR2 [PTR2_SCHPO].
- H+ [cytoplasm] + Ala-Gln [cytoplasm] => H+ [vacuole] + Ala-Gln [vacuole]. Ala-Gln transport via proton symport, no gene assigned.
- H2O + Ala-Gln => L-glutamine + L-alanine in the vacuole. cytosol nonspecific dipeptidase (EC 3.4.13.18), no gene assigned.
- H+ [vacuole] + Ala-Gln [vacuole] => H+ [cytoplasm] + Ala-Gln [cytoplasm]. Ala-Gln transport via proton symport (reversible), no gene assigned.
- H+ [cytoplasm] + Ala-Gln [cytoplasm] => H+ [extracellular] + Ala-Gln [extracellular]. Ala-Gln transport via proton symport (reversible), encoded by DAL5 [YC7A_SCHPO] or PTR2 [PTR2_SCHPO].
- H+ [cytoplasm] + Ala-Glu [cytoplasm] => H+ [vacuole] + Ala-Glu [vacuole]. L-alanyl-L-glutamate transport in via proton symport, no gene assigned.
- H2O + Ala-Glu => L-glutamate + L-alanine in the vacuole. L-alanyl-gamma-L-glutamate peptidase (EC 3.4.13.18), no gene assigned.
- H+ [vacuole] + Ala-Glu [vacuole] => H+ [cytoplasm] + Ala-Glu [cytoplasm]. L-alanyl-L-glutamate transport in via proton symport (reversible), no gene assigned.
- H+ [cytoplasm] + Ala-Glu [cytoplasm] => H+ [extracellular] + Ala-Glu [extracellular]. L-alanyl-L-glutamate transport in via proton symport (reversible), encoded by DAL5 [YC7A_SCHPO] or PTR2 [PTR2_SCHPO].
- H+ [extracellular] + Ala-Glu [extracellular] => H+ [cytoplasm] + Ala-Glu [cytoplasm]. L-alanyl-L-glutamate transport in via proton symport, encoded by DAL5 [YC7A_SCHPO] or PTR2 [PTR2_SCHPO].
- H+ [cytoplasm] + Ala-Thr [cytoplasm] => H+ [vacuole] + Ala-Thr [vacuole]. Ala-Thr transport via proton symport, no gene assigned.
- H2O + Ala-Thr => L-alanine + L-threonine in the vacuole. Cytosol non-specific dipeptidase (EC 3.4.13.18), no gene assigned.
- H+ [vacuole] + Ala-Thr [vacuole] => H+ [cytoplasm] + Ala-Thr [cytoplasm]. Ala-Thr transport via proton symport (reversible), no gene assigned.
- H+ [cytoplasm] + Ala-Thr [cytoplasm] => H+ [extracellular] + Ala-Thr [extracellular]. Ala-Thr transport via proton symport (extracellular to cytosol) (reversible), encoded by DAL5 [YC7A_SCHPO] or PTR2 [PTR2_SCHPO].
- H+ [extracellular] + Ala-Thr [extracellular] => H+ [cytoplasm] + Ala-Thr [cytoplasm]. Ala-Thr transport via proton symport (extracellular to cytosol), encoded by DAL5 [YC7A_SCHPO] or PTR2 [PTR2_SCHPO].
- H+ [extracellular] + Gly-Asn [extracellular] => H+ [cytoplasm] + Gly-Asn [cytoplasm]. Gly-Asn transport via proton symport (extracellular to cytosol), encoded by DAL5 [YC7A_SCHPO] or PTR2 [PTR2_SCHPO].
- H+ [cytoplasm] + Gly-Asn [cytoplasm] => H+ [vacuole] + Gly-Asn [vacuole]. Gly-Asn transport via proton symport, no gene assigned.
- H2O + Gly-Asn => L-asparagine + L-glycine in the vacuole. Cytosol non-specific dipeptidase (EC 3.4.13.18), no gene assigned.
- H+ [vacuole] + Gly-Asn [vacuole] => H+ [cytoplasm] + Gly-Asn [cytoplasm]. Gly-Asn transport via proton symport (reversible), no gene assigned.
- H+ [cytoplasm] + Gly-Asn [cytoplasm] => H+ [extracellular] + Gly-Asn [extracellular]. Gly-Asn transport via proton symport (extracellular to cytosol) (reversible), encoded by DAL5 [YC7A_SCHPO] or PTR2 [PTR2_SCHPO].
- glycerol 1-phosphate [extracellular] => glycerol 1-phosphate [cytoplasm]. glycerol 1-phosphate transport, no gene assigned.
- glycerol 1-phosphate [cytoplasm] => glycerol 1-phosphate [extracellular]. glycerol 1-phosphate transport (reversible), no gene assigned.
- H2O + L-cysteate => ammonium + pyruvate + sulphite in the cytoplasm. L-cysteate bisulfite-lyase (deaminating) (EC 4.4.1.25), no gene assigned.
- H2O + 2',3'-cyclic GMP => H+ + guanosine 2'-monophosphate in the cytoplasm. cyclic phosphodiesterase (EC 3.1.4.37), no gene assigned.
- H2O + thymidine 3'-monophosphate => phosphate + thymidine in the cytoplasm. deoxynucleotide 3'-phosphatase (EC 3.1.3.34), no gene assigned.
- H2O + Ala-His => L-histidine + L-alanine in the vacuole. Cytosol non-specific dipeptidase (EC 3.4.13.18), no gene assigned.
- H2O + Gly-Gln => L-glutamine + L-glycine in the vacuole. Cytosol non-specific dipeptidase (EC 3.4.13.18), no gene assigned.
- H+ [extracellular] + L-cysteate [extracellular] => H+ [cytoplasm] + L-cysteate [cytoplasm]. L-Cysteate transport via proton symport, no gene assigned.
- H+ [cytoplasm] + L-cysteate [cytoplasm] => H+ [extracellular] + L-cysteate [extracellular]. L-Cysteate transport via proton symport (reversible), no gene assigned.
- H+ [extracellular] + 2-hydroxyethane-1-sulfonate [extracellular] => H+ [cytoplasm] + 2-hydroxyethane-1-sulfonate [cytoplasm]. 2-Hydroxyethanesulfonate transport via proton symport, no gene assigned.
- H+ [cytoplasm] + 2-hydroxyethane-1-sulfonate [cytoplasm] => H+ [extracellular] + 2-hydroxyethane-1-sulfonate [extracellular]. 2-Hydroxyethanesulfonate transport via proton symport (reversible), no gene assigned.
- H+ [extracellular] + Gly-Gln [extracellular] => H+ [cytoplasm] + Gly-Gln [cytoplasm]. Gly-Gln transport via proton symport, encoded by DAL5 [YC7A_SCHPO] or PTR2 [PTR2_SCHPO].
- H+ [cytoplasm] + Gly-Gln [cytoplasm] => H+ [vacuole] + Gly-Gln [vacuole]. Gly-Gln transport via proton symport, no gene assigned.
- H+ [vacuole] + Gly-Gln [vacuole] => H+ [cytoplasm] + Gly-Gln [cytoplasm]. Gly-Gln transport via proton symport (reversible), no gene assigned.
- H+ [cytoplasm] + Gly-Gln [cytoplasm] => H+ [extracellular] + Gly-Gln [extracellular]. Gly-Gln transport via proton symport (reversible), encoded by DAL5 [YC7A_SCHPO] or PTR2 [PTR2_SCHPO].
- H+ [extracellular] + O(4)-phospho-L-tyrosine [extracellular] => H+ [cytoplasm] + O(4)-phospho-L-tyrosine [cytoplasm]. Phosphotyrosine transport via proton symport, no gene assigned.
- H+ [cytoplasm] + O(4)-phospho-L-tyrosine [cytoplasm] => H+ [extracellular] + O(4)-phospho-L-tyrosine [extracellular]. Phosphotyrosine transport via proton symport (reversible), no gene assigned.
- H+ [extracellular] + Ala-His [extracellular] => H+ [cytoplasm] + Ala-His [cytoplasm]. Ala-His transport via proton symport, encoded by DAL5 [YC7A_SCHPO] or PTR2 [PTR2_SCHPO].
- H+ [cytoplasm] + Ala-His [cytoplasm] => H+ [vacuole] + Ala-His [vacuole]. Ala-His transport via proton symport, no gene assigned.
- H+ [vacuole] + Ala-His [vacuole] => H+ [cytoplasm] + Ala-His [cytoplasm]. Ala-His transport via proton symport (reversible), no gene assigned.
- H+ [cytoplasm] + Ala-His [cytoplasm] => H+ [extracellular] + Ala-His [extracellular]. Ala-His transport via proton symport (reversible), encoded by DAL5 [YC7A_SCHPO] or PTR2 [PTR2_SCHPO].
- thymidine 3'-monophosphate [extracellular] => thymidine 3'-monophosphate [cytoplasm]. thymidine 3-monophosphate transport, no gene assigned.
- thymidine 3'-monophosphate [cytoplasm] => thymidine 3'-monophosphate [extracellular]. thymidine 3-monophosphate transport (reversible), no gene assigned.
- thymidine 5'-monophosphate [extracellular] => thymidine 5'-monophosphate [cytoplasm]. thymidine 5-monophosphate transport, no gene assigned.
- H2O + thymidine 5'-monophosphate => phosphate + thymidine in the cytoplasm. nucleotide-specific phosphatase (thymidine 5'-monophosphate), no gene assigned.
- thymidine 5'-monophosphate [cytoplasm] => thymidine 5'-monophosphate [extracellular]. thymidine 5-monophosphate transport (reversible), no gene assigned.
- H+ [extracellular] + Gly-Glu [extracellular] => H+ [cytoplasm] + Gly-Glu [cytoplasm]. Gly-Glu transport via proton symport (extracellular to cytosol), encoded by DAL5 [YC7A_SCHPO] or PTR2 [PTR2_SCHPO].
- H+ [cytoplasm] + Gly-Glu [cytoplasm] => H+ [vacuole] + Gly-Glu [vacuole]. Gly-Glu transport via proton symport (cytosol to vacuole), no gene assigned.
- H2O + Gly-Glu => L-glutamate + L-glycine in the vacuole. cytosol nonspecific dipeptidase (EC 3.4.13.18), no gene assigned.
- H+ [vacuole] + Gly-Glu [vacuole] => H+ [cytoplasm] + Gly-Glu [cytoplasm]. Gly-Glu transport via proton symport (cytosol to vacuole) (reversible), no gene assigned.
- H+ [cytoplasm] + Gly-Glu [cytoplasm] => H+ [extracellular] + Gly-Glu [extracellular]. Gly-Glu transport via proton symport (extracellular to cytosol) (reversible), encoded by DAL5 [YC7A_SCHPO] or PTR2 [PTR2_SCHPO].
- 2',3'-cyclic GMP [extracellular] => 2',3'-cyclic GMP [cytoplasm]. 23cGMP transport via diffusion (extracellular to periplasm), no gene assigned.
- 2',3'-cyclic GMP [cytoplasm] => 2',3'-cyclic GMP [extracellular]. 23cGMP transport via diffusion (extracellular to periplasm) (reversible), no gene assigned.
- H+ [extracellular] + 2-phospho-D-glyceric acid [extracellular] => 2-phospho-D-glyceric acid [cytoplasm] + H+ [cytoplasm]. D-Glycerate 2-phosphate transport in/out via proton symport, no gene assigned.
- 2-phospho-D-glyceric acid [cytoplasm] + H+ [cytoplasm] => H+ [extracellular] + 2-phospho-D-glyceric acid [extracellular]. D-Glycerate 2-phosphate transport in/out via proton symport (reversible), no gene assigned.
- H+ [extracellular] + 3-phosphonato-D-glycerate(3-) [extracellular] => 3-phosphonato-D-glycerate(3-) [cytoplasm] + H+ [cytoplasm]. 3-Phospho-D-glycerate transport in/out via proton symport, no gene assigned.
- 3-phosphonato-D-glycerate(3-) [cytoplasm] + H+ [cytoplasm] => H+ [extracellular] + 3-phosphonato-D-glycerate(3-) [extracellular]. 3-Phospho-D-glycerate transport in/out via proton symport (reversible), no gene assigned.
- D-glucose 1-phosphate [extracellular] => D-glucose 1-phosphate [cytoplasm]. D-glucose 1-phosphate transport via diffusion, no gene assigned.
- D-glucose 1-phosphate [cytoplasm] => D-glucose 1-phosphate [extracellular]. D-glucose 1-phosphate transport via diffusion (reversible), no gene assigned.
- carbamoyl phosphate [extracellular] => carbamoyl phosphate [cytoplasm]. carbamoyl phosphate nuclear transport via diffusion, no gene assigned.
- carbamoyl phosphate [cytoplasm] => carbamoyl phosphate [extracellular]. carbamoyl phosphate nuclear transport via diffusion (reversible), no gene assigned.
- H+ [extracellular] + 3-phospho-serine [extracellular] => 3-phospho-serine [cytoplasm] + H+ [cytoplasm]. O-Phospho-L-serine transport in via proton symport, no gene assigned.
- 3-phospho-serine [cytoplasm] + H+ [cytoplasm] => H+ [extracellular] + 3-phospho-serine [extracellular]. O-Phospho-L-serine transport in via proton symport (reversible), no gene assigned.
- H+ [extracellular] + D-mannose 1-phosphate [extracellular] => D-mannose 1-phosphate [cytoplasm] + H+ [cytoplasm]. MAN1P transport in/out via proton symport, no gene assigned.
- D-mannose 1-phosphate [cytoplasm] + H+ [cytoplasm] => H+ [extracellular] + D-mannose 1-phosphate [extracellular]. MAN1P transport in/out via proton symport (reversible), no gene assigned.
- choline phosphate [extracellular] => choline phosphate [cytoplasm]. Choline phosphate intracellular transport, no gene assigned.
- choline phosphate [cytoplasm] => choline phosphate [extracellular]. Choline phosphate intracellular transport (reversible), no gene assigned.
- 2',3'-cyclic AMP [extracellular] => 2',3'-cyclic AMP [cytoplasm]. 23cAMP transport via diffusion (extracellular to periplasm), no gene assigned.
- 2',3'-cyclic AMP [cytoplasm] => 2',3'-cyclic AMP [extracellular]. 23cAMP transport via diffusion (extracellular to periplasm) (reversible), no gene assigned.
- H+ [extracellular] + adenosine 2'-phosphate [extracellular] => adenosine 2'-phosphate [cytoplasm] + H+ [cytoplasm]. Adenosine- 2'-Monophosphate transport in via proton symport, no gene assigned.
- adenosine 2'-phosphate + H2O => adenosine + phosphate in the cytoplasm. alkaline phosphatase (EC 3.1.3.-), no gene assigned.
- adenosine 2'-phosphate [cytoplasm] + H+ [cytoplasm] => H+ [extracellular] + adenosine 2'-phosphate [extracellular]. Adenosine- 2'-Monophosphate transport in via proton symport (reversible), no gene assigned.
- D-Glucosamine [extracellular] => D-Glucosamine [cytoplasm]. D-glucosamine transport via diffusion (extracellular to periplasm), no gene assigned.
- D-Glucosamine [cytoplasm] => D-Glucosamine [extracellular]. D-glucosamine transport via diffusion (extracellular to periplasm) (reversible), no gene assigned.
- 2-deoxy-D-ribose [extracellular] => 2-deoxy-D-ribose [cytoplasm]. 2-deoxy-D-ribose transport, encoded by HXT7 [YDR342C] or HXT4 [YHR092C].
- 2-deoxy-D-ribose [cytoplasm] => 2-deoxy-D-ribose [extracellular]. 2-deoxy-D-ribose transport (reversible), encoded by HXT7 [YDR342C] or HXT4 [YHR092C].
- H+ [extracellular] + L-citrulline [extracellular] => H+ [cytoplasm] + L-citrulline [cytoplasm]. L-Citrulline transport in via proton symport, encoded by GAP1 [YKR039W].
- H+ [cytoplasm] + L-citrulline [cytoplasm] => H+ [extracellular] + L-citrulline [extracellular]. L-Citrulline transport in via proton symport (reversible), encoded by GAP1 [YKR039W].
- H+ [extracellular] + Ala-Leu [extracellular] => H+ [cytoplasm] + Ala-Leu [cytoplasm]. Ala-Leu transport via proton symport (extracellular to cytosol), encoded by DAL5 [YC7A_SCHPO] or PTR2 [PTR2_SCHPO].
- H+ [cytoplasm] + Ala-Leu [cytoplasm] => H+ [vacuole] + Ala-Leu [vacuole]. Ala-Leu transport via proton symport (cytosol to vacuole), no gene assigned.
- H+ [vacuole] + Ala-Leu [vacuole] => H+ [cytoplasm] + Ala-Leu [cytoplasm]. Ala-Leu transport via proton symport (cytosol to vacuole) (reversible), no gene assigned.
- H+ [cytoplasm] + Ala-Leu [cytoplasm] => H+ [extracellular] + Ala-Leu [extracellular]. Ala-Leu transport via proton symport (extracellular to cytosol) (reversible), encoded by DAL5 [YC7A_SCHPO] or PTR2 [PTR2_SCHPO].
- H+ [extracellular] + Ala-Gly [extracellular] => H+ [cytoplasm] + Ala-Gly [cytoplasm]. L-alanylglycine transport via proton antiport, encoded by DAL5 [YC7A_SCHPO] or PTR2 [PTR2_SCHPO].
- H+ [cytoplasm] + Ala-Gly [cytoplasm] => H+ [vacuole] + Ala-Gly [vacuole]. L-alanylglycine transport via proton antiport, no gene assigned.
- H+ [vacuole] + Ala-Gly [vacuole] => H+ [cytoplasm] + Ala-Gly [cytoplasm]. L-alanylglycine transport via proton antiport (reversible), no gene assigned.
- H+ [cytoplasm] + Ala-Gly [cytoplasm] => H+ [extracellular] + Ala-Gly [extracellular]. L-alanylglycine transport via proton antiport (reversible), encoded by DAL5 [YC7A_SCHPO] or PTR2 [PTR2_SCHPO].
- N-acetyl-L-glutamate [extracellular] => N-acetyl-L-glutamate [cytoplasm]. N-acetyl-L-glutamate transport, no gene assigned.
- N-acetyl-L-glutamate [cytoplasm] => N-acetyl-L-glutamate [mitochondrion]. N-acetyl-L-glutamate transport, no gene assigned.
- N-acetyl-L-glutamate [mitochondrion] => N-acetyl-L-glutamate [cytoplasm]. N-acetyl-L-glutamate transport (reversible), no gene assigned.
- N-acetyl-L-glutamate [cytoplasm] => N-acetyl-L-glutamate [extracellular]. N-acetyl-L-glutamate transport (reversible), no gene assigned.
- H+ [extracellular] + lipoamide [extracellular] => H+ [cytoplasm] + lipoamide [cytoplasm]. Lipoamide transport via proton symport, no gene assigned.
- H+ [cytoplasm] + lipoamide [cytoplasm] => H+ [extracellular] + lipoamide [extracellular]. Lipoamide transport via proton symport (reversible), no gene assigned.
- L-Methionine S-oxide [extracellular] => L-Methionine S-oxide [cytoplasm]. L-methionine S-oxide transport via diffusion (extracellular), no gene assigned.
- L-Methionine S-oxide [cytoplasm] => L-Methionine S-oxide [extracellular]. L-methionine S-oxide transport via diffusion (extracellular) (reversible), no gene assigned.
- 3-(4-hydroxyphenyl)pyruvate + oxygen => CO2 + homogentisate in the cytoplasm. 4-Hydroxyphenylpyruvate:oxygen oxidoreductase (hydroxylating,decarboxylating) (EC 1.13.11.27), no gene assigned.
- oxygen + homogentisate => H+ + 4-maleylacetoacetate in the cytoplasm. Homogentisate:oxygen 1,2-oxidoreductase (decyclizing) (EC 1.13.11.5), no gene assigned.
- 4-maleylacetoacetate => 4-fumarylacetoacetate in the cytoplasm. 4-Maleylacetoacetate cis-trans-isomerase (EC 5.2.1.2), no gene assigned.
- H2O + 4-fumarylacetoacetate => fumarate + H+ + acetoacetate in the cytoplasm. 4-fumarylacetoacetate fumarylhydrolase (EC 3.7.1.2), no gene assigned.
- H2O + trans-2,cis-9-octadecadienoyl-CoA => CoA + H+ + (9Z,12Z)-octadecadienoate in the cytoplasm. palmitoyl-CoA hydrolase (EC 3.1.2.-, 3.1.2.2), no gene assigned.
- ATP + CoA + (9Z,12Z)-octadecadienoate => AMP + diphosphate + trans-2,cis-9-octadecadienoyl-CoA in the cytoplasm. long-chain-fatty-acid---CoA ligase (EC 6.2.1.3), no gene assigned.
- H+ [extracellular] + Ca(2+) [extracellular] => H+ [cytoplasm] + Ca(2+) [cytoplasm]. Ca(2+) transport, encoded by SMF1 [PDT1_SCHPO].
- H+ [cytoplasm] + Ca(2+) [cytoplasm] => H+ [extracellular] + Ca(2+) [extracellular]. Ca(2+) transport (reversible), encoded by SMF1 [PDT1_SCHPO].
- H+ [extracellular] + Cu2(+) [extracellular] => H+ [cytoplasm] + Cu2(+) [cytoplasm]. Cu2(+) transport, encoded by SMF1 [PDT1_SCHPO].
- H+ [cytoplasm] + Cu2(+) [cytoplasm] => H+ [extracellular] + Cu2(+) [extracellular]. Cu2(+) transport (reversible), encoded by SMF1 [PDT1_SCHPO].
- 3-(4-hydroxyphenyl)pyruvate [cytoplasm] + H+ [cytoplasm] => 3-(4-hydroxyphenyl)pyruvate [peroxisome] + H+ [peroxisome]. 3-(4-hydroxyphenyl)pyruvate transport, no gene assigned.
- 3-(4-hydroxyphenyl)pyruvate [peroxisome] + H+ [peroxisome] => 3-(4-hydroxyphenyl)pyruvate [cytoplasm] + H+ [cytoplasm]. 3-(4-hydroxyphenyl)pyruvate transport (reversible), no gene assigned.